L-serine biosynthesis in Myxococcus stipitatus DSM 14675

Class: Amino-acid biosynthesis. Proteins placed by automatic annotation (unreviewed entries).

Sub-pathway: L-serine from 3-phospho-D-glycerate
Step 1 of 3: phosphoglycerate dehydrogenase (EC 1.1.1.95); 2-oxoglutarate reductase (EC 1.1.1.399). Genes: MYSTI_06976 (L7UJS0)
  (2R)-3-phosphoglycerate + NAD(+) = 3-phosphooxypyruvate + NADH + H(+) [RHEA:12641]
  (R)-2-hydroxyglutarate + NAD(+) = 2-oxoglutarate + NADH + H(+) [RHEA:49612]
Step 2 of 3: phosphoserine transaminase (EC 2.6.1.52). Genes: serC (MYSTI_05439, L7UGL9)
  O-phospho-L-serine + 2-oxoglutarate = 3-phosphooxypyruvate + L-glutamate [RHEA:14329]
  4-(phosphooxy)-L-threonine + 2-oxoglutarate = (R)-3-hydroxy-2-oxo-4-phosphooxybutanoate + L-glutamate [RHEA:16573]
Step 3 of 3: phosphoserine phosphatase (EC 3.1.3.3). Genes: MYSTI_01131 (L7U3S1)
  O-phospho-D-serine + H2O = D-serine + phosphate [RHEA:24873]
  O-phospho-L-serine + H2O = L-serine + phosphate [RHEA:21208]
